CTP biosynthesis via salvage pathway in Bacillus aerolatus

Class: Pyrimidine metabolism. Proteins placed by automatic annotation (unreviewed entries).

Sub-pathway: CTP from cytidine
Step 1 of 3: uridine/cytidine kinase (EC 2.7.1.48). Genes: udk (F9802_00625, A0A6I1FPS7)
  cytidine + ATP = CMP + ADP + H(+) [RHEA:24674]
  uridine + ATP = UMP + ADP + H(+) [RHEA:16825]
